Organism: Mus musculus

Inferred computationally, by protein orthology, from the curated human pathway; names of forms and residue numbers follow that pathway's proteins.

Steps, following the curated links (steps without a link are placed after those that make their inputs):

Step 1. MUS81 binds EME1, EME2
Inputs: EME1,EME2 + 2 MUS81
Outputs: MUS81:EME1, (MUS81:EME2)
Compartment: nucleoplasm
Where:
  EME1,EME2 = any of EME1, EME2
  MUS81:EME1, (MUS81:EME2) = any of MUS81:EME1, MUS81:EME2
  MUS81:EME1 = complex of EME1, MUS81
  MUS81:EME2 = complex of MUS81, EME2
Evidence (PubMed): 12686547, 12721304, 17289582
Leads to: step 2, step 3

Step 2. SLX1A:SLX4 binds MUS81:EME1,(MUS81:EME2)
Inputs: SLX1A:SLX4 + MUS81:EME1, (MUS81:EME2)
Outputs: SLX1A:SLX4:MUS81:EME1,(MUS81:EME2)
Compartment: nucleoplasm
Where:
  SLX1A:SLX4 = complex of SLX4, Slx1b
  SLX1A:SLX4:MUS81:EME1,(MUS81:EME2) = complex of SLX1A:SLX4, MUS81:EME1, (MUS81:EME2)
Evidence (PubMed): 19596236, 24076221
Leads to: step 8

Step 3. MUS81:EME1,EME2 cleaves D-loop
Inputs: Extended D-Loop:p-MRN:p-S1981,Ac-K3016-ATM:KAT5:EXO1,DNA2:BLM,WRN:p-S990,Ac-K1249-BRIP1:p-BRCA1-C complex:PALB2:p-T3387-BRCA2:SEM1:p-T309-RAD51:RAD51AP1:CX3 complex
Outputs: Cleaved D-Loop:p-MRN:p-S1981,Ac-K3016-ATM:KAT5:EXO1,DNA2:BLM,WRN:p-BRCA1-C complex:PALB2:p-T3387-BRCA2:p-T309-RAD51:RAD51AP1:CX3 complex
Compartment: nucleoplasm
Catalysed by: MUS81:EME1, (MUS81:EME2), DNA endonuclease activity
Where:
  Extended D-Loop:p-MRN:p-S1981,Ac-K3016-ATM:KAT5:EXO1,DNA2:BLM,WRN:p-S990,Ac-K1249-BRIP1:p-BRCA1-C complex:PALB2:p-T3387-BRCA2:SEM1:p-T309-RAD51:RAD51AP1:CX3 complex = complex of Extended D-Loop:p-MRN:p-S1981,Ac-K3016-ATM:KAT5:EXO1,DNA2:BLM,WRN:p-S990,Ac-K1249-BRIP1:p-BRCA1-C complex:PALB2:p-T3387-BRCA2:SEM1:p-T309-RAD51:RAD51AP1, CX3 complex
  Extended D-Loop:p-MRN:p-S1981,Ac-K3016-ATM:KAT5:EXO1,DNA2:BLM,WRN:p-S990,Ac-K1249-BRIP1:p-BRCA1-C complex:PALB2:p-T3387-BRCA2:SEM1:p-T309-RAD51:RAD51AP1 = complex of BRCA1-C complex:PALB2:p-T3387-BRCA2:SEM1:p-T309-RAD51:RAD51AP1, Kat5, EXO1,DNA2:BLM,WRN, p-S990,Ac-K1249-BRIP1 (Brip1), Extended D-loop, phospho-Atm, p-MRN, BCDX2 complex
  BRCA1-C complex:PALB2:p-T3387-BRCA2:SEM1:p-T309-RAD51:RAD51AP1 = complex of PALB2, SEM1:p-T3387-BRCA2:p-T309-RAD51 complex, Rad51ap1, BRCA1-C complex
  SEM1:p-T3387-BRCA2:p-T309-RAD51 complex = complex of 6 p-T309-RAD51 (Rad51), p-T3387-BRCA2:SEM1
  p-T309-RAD51 (Rad51): with O-phospho-L-threonine at 309
  p-T3387-BRCA2:SEM1 = complex of phospho-Brca2, Ghost homologue of SEM1
  phospho-Brca2: with O-phospho-L-threonine at 3387
  BRCA1-C complex = complex of p-S327,T847,T859-RBBP8 homotetramer, p-5S-BRCA1:p-2T-BARD1
  p-S327,T847,T859-RBBP8 homotetramer = complex of 4 phospho-Rbbp8 {O-phospho-L-serine at 327, O-phospho-L-threonine at 847, O-phospho-L-threonine at 859}
  p-5S-BRCA1:p-2T-BARD1 = any of p-5S-BRCA1:p-2T-BARD1, K6PolyUb,p-5S-BRCA1:K6PolyUb,p-2T-BARD1
  K6PolyUb,p-5S-BRCA1:K6PolyUb,p-2T-BARD1 = complex of phospho-Brca1 {O-phospho-L-serine at 988, O-phospho-L-serine at 1387, O-phospho-L-serine at 1423, O-phospho-L-serine at 1457, O-phospho-L-serine at 1524, ubiquitinylated lysine}, phospho-Bard1 {ubiquitinylated lysine, O-phospho-L-threonine at 714, O-phospho-L-threonine at 734}
  EXO1,DNA2:BLM,WRN = any of DNA2:BLM:TOP3A:RMI1:RMI2, EXO1:BLM,WRN, DNA2:WRN
  DNA2:BLM:TOP3A:RMI1:RMI2 = complex of Dna2, BLM:TOP3A:RMI1:RMI2
  BLM:TOP3A:RMI1:RMI2 = complex of BLM, TOP3A, RMI2, RMI1
  EXO1:BLM,WRN = complex of BLM,WRN, EXO1
  BLM,WRN = any of BLM, WRN
  DNA2:WRN = complex of Dna2, WRN
  p-S990,Ac-K1249-BRIP1 (Brip1): with O-phospho-L-serine at 990, N6-acetyl-L-lysine at 1249
  phospho-Atm: with O-phospho-L-serine at 1981, N6-acetyl-L-lysine at 3016
  p-MRN = complex of RAD50, MRE11A, phospho-Nbn
  phospho-Nbn: with O-phospho-L-serine at 343
  BCDX2 complex = complex of RAD51B, RAD51D, RAD51C, XRCC2
  CX3 complex = complex of RAD51C, XRCC3
  Cleaved D-Loop:p-MRN:p-S1981,Ac-K3016-ATM:KAT5:EXO1,DNA2:BLM,WRN:p-BRCA1-C complex:PALB2:p-T3387-BRCA2:p-T309-RAD51:RAD51AP1:CX3 complex = complex of Cleaved D-Loop:p-MRN:p-S1981,Ac-K3016-ATM:KAT5:EXO1,DNA2:BLM,WRN:p-BRCA1-C complex:PALB2:p-T3387-BRCA2:p-T309-RAD51:RAD51AP1, CX3 complex
  Cleaved D-Loop:p-MRN:p-S1981,Ac-K3016-ATM:KAT5:EXO1,DNA2:BLM,WRN:p-BRCA1-C complex:PALB2:p-T3387-BRCA2:p-T309-RAD51:RAD51AP1 = complex of BRCA1-C complex:PALB2:p-T3387-BRCA2:SEM1:p-T309-RAD51:RAD51AP1, Kat5, EXO1,DNA2:BLM,WRN, p-S990,Ac-K1249-BRIP1 (Brip1), phospho-Atm, Cleaved D-loop, p-MRN, BCDX2 complex
Evidence (PubMed): 14527420, 22645308, 24371268
Follows, from another pathway: D-loop extension by DNA polymerases

Step 4. FIRRM binds FIGNL1
Inputs: FIRRM + FIGNL1
Outputs: FIRRM:FIGNL1
Compartment: nucleoplasm
Where:
  FIRRM:FIGNL1 = complex of FIRRM, FIGNL1
Evidence (PubMed): 29608566, 23754376
Leads to: step 5, step 6

Step 5. FIGNL1 binds RAD51
Inputs: FIRRM:FIGNL1 + Holliday Junction:p-MRN:p-S1981,Ac-K3016-ATM:KAT5:EXO1,DNA2:BLM,WRN:p-S990,Ac-K1249-BRIP1:p-BRCA1-C complex:PALB2:p-T3387-BRCA2:SEM1:p-T309-RAD51:RAD51AP1:CX3 complex
Outputs: Holliday Junction:p-MRN:p-S1981,Ac-K3016-ATM:KAT5:EXO1,DNA2:BLM,WRN:p-S990,Ac-K1249-BRIP1:p-BRCA1-C complex:PALB2:p-T3387-BRCA2:SEM1:FIRRM:FIGNL1:p-T309-RAD51:RAD51AP1:CX3 complex
Compartment: nucleoplasm
Where:
  Holliday Junction:p-MRN:p-S1981,Ac-K3016-ATM:KAT5:EXO1,DNA2:BLM,WRN:p-S990,Ac-K1249-BRIP1:p-BRCA1-C complex:PALB2:p-T3387-BRCA2:SEM1:p-T309-RAD51:RAD51AP1:CX3 complex = complex of Holliday Junction:p-MRN:p-S1981,Ac-K3016-ATM:KAT5:EXO1,DNA2:BLM,WRN:p-S990,Ac-K1249-BRIP1:p-BRCA1-C complex:PALB2:p-T3387-BRCA2:p-T309-RAD51:RAD51AP1, CX3 complex
  Holliday Junction:p-MRN:p-S1981,Ac-K3016-ATM:KAT5:EXO1,DNA2:BLM,WRN:p-S990,Ac-K1249-BRIP1:p-BRCA1-C complex:PALB2:p-T3387-BRCA2:p-T309-RAD51:RAD51AP1 = complex of BRCA1-C complex:PALB2:p-T3387-BRCA2:SEM1:p-T309-RAD51:RAD51AP1, Kat5, EXO1,DNA2:BLM,WRN, p-S990,Ac-K1249-BRIP1 (Brip1), phospho-Atm, p-MRN, Holliday Junction, BCDX2 complex
  Holliday Junction:p-MRN:p-S1981,Ac-K3016-ATM:KAT5:EXO1,DNA2:BLM,WRN:p-S990,Ac-K1249-BRIP1:p-BRCA1-C complex:PALB2:p-T3387-BRCA2:SEM1:FIRRM:FIGNL1:p-T309-RAD51:RAD51AP1:CX3 complex = complex of FIRRM:FIGNL1, Holliday Junction:p-MRN:p-S1981,Ac-K3016-ATM:KAT5:EXO1,DNA2:BLM,WRN:p-S990,Ac-K1249-BRIP1:p-BRCA1-C complex:PALB2:p-T3387-BRCA2:SEM1:p-T309-RAD51:RAD51AP1:CX3 complex
Evidence (PubMed): 29608566, 23754376

Step 6. FIGNL1 binds SPIDR
Inputs: FIRRM:FIGNL1 + SPIDR
Outputs: FIRRM:FIGNL1:SPIDR
Compartment: nucleoplasm
Where:
  FIRRM:FIGNL1:SPIDR = complex of FIRRM:FIGNL1, SPIDR
Evidence (PubMed): 23754376

Step 7. Ligation of DNA and formation of Holliday structures following repair synthesis
Inputs: Extended D-Loop:p-MRN:p-S1981,Ac-K3016-ATM:KAT5:EXO1,DNA2:BLM,WRN:p-S990,Ac-K1249-BRIP1:p-BRCA1-C complex:PALB2:p-T3387-BRCA2:SEM1:p-T309-RAD51:RAD51AP1:CX3 complex
Outputs: Holliday Junction:p-MRN:p-S1981,Ac-K3016-ATM:KAT5:EXO1,DNA2:BLM,WRN:p-S990,Ac-K1249-BRIP1:p-BRCA1-C complex:PALB2:p-T3387-BRCA2:SEM1:p-T309-RAD51:RAD51AP1:CX3 complex
Compartment: nucleoplasm
Evidence (PubMed): 20965415
Follows, from another pathway: D-loop extension by DNA polymerases
Leads to: step 8

Step 8. Cleavage of Holliday junctions by GEN1 or SLX1A:SLX4:MUS81:EME1,(MUS81:EME2)
Inputs: Holliday Junction:p-MRN:p-S1981,Ac-K3016-ATM:KAT5:EXO1,DNA2:BLM,WRN:p-S990,Ac-K1249-BRIP1:p-BRCA1-C complex:PALB2:p-T3387-BRCA2:SEM1:p-T309-RAD51:RAD51AP1:CX3 complex
Outputs: Cleaved Holliday Junction:p-MRN:p-S1981,Ac-K3016-ATM:KAT5:EXO1,DNA2:BLM,WRN:p-BRCA1-C complex:PALB2:p-T3387-BRCA2:SEM1:p-T309-RAD51:RAD51AP1:CX3 complex
Compartment: nucleoplasm
Catalysed by: SLX1A:SLX4:MUS81:EME1,(MUS81:EME2),GEN1, DNA endonuclease activity
Where:
  Cleaved Holliday Junction:p-MRN:p-S1981,Ac-K3016-ATM:KAT5:EXO1,DNA2:BLM,WRN:p-BRCA1-C complex:PALB2:p-T3387-BRCA2:SEM1:p-T309-RAD51:RAD51AP1:CX3 complex = complex of Cleaved Holliday Junction:p-MRN:p-S1981,Ac-K3016-ATM:KAT5:EXO1,DNA2:BLM,WRN:p-BRCA1-C complex:PALB2:p-T3387-BRCA2:p-T309-RAD51:RAD51AP1, CX3 complex
  Cleaved Holliday Junction:p-MRN:p-S1981,Ac-K3016-ATM:KAT5:EXO1,DNA2:BLM,WRN:p-BRCA1-C complex:PALB2:p-T3387-BRCA2:p-T309-RAD51:RAD51AP1 = complex of BRCA1-C complex:PALB2:p-T3387-BRCA2:SEM1:p-T309-RAD51:RAD51AP1, Kat5, EXO1,DNA2:BLM,WRN, p-S990,Ac-K1249-BRIP1 (Brip1), cleaved Holliday structure, phospho-Atm, p-MRN, BCDX2 complex
  SLX1A:SLX4:MUS81:EME1,(MUS81:EME2),GEN1 = any of SLX1A:SLX4:MUS81:EME1,(MUS81:EME2), GEN1
Evidence (PubMed): 24076221, 24831703

Step 9. SPIDR binds BLM:TOP3A:RMI1:RMI2
Inputs: SPIDR + BLM:TOP3A:RMI1:RMI2
Outputs: BLM:TOP3A:RMI1:RMI2:SPIDR
Compartment: nucleoplasm
Where:
  BLM:TOP3A:RMI1:RMI2:SPIDR = complex of SPIDR, BLM:TOP3A:RMI1:RMI2
Evidence (PubMed): 23509288

Genes (34): Atm, Bard1, Blm, Brca1, Brca2, Brip1, Dna2, Eme1, Eme2, Exo1, Fignl1, Firrm, Gen1, Kat5, Mre11a, Mus81, Nbn, Palb2, Rad50, Rad51, Rad51ap1, Rad51b, Rad51c, Rad51d, Rbbp8, Rmi1, Rmi2, Slx1b, Slx4, Spidr, Top3a, Wrn, Xrcc2, Xrcc3

These steps make up the pathway: Resolution of D-loop Structures through Holliday Junction Intermediates
Reactome R-MMU-5693568

Parent pathway: Resolution of D-Loop Structures

Evidence (PubMed): 19596236, 29608566, 24509834, 14527420, 23509288, 22645308, 24371268, 23754376, 14685245, 24076221, 24831703